Glycosylphosphatidylinositol-anchor biosynthesis in Aspergillus turcosus

Class: Glycolipid biosynthesis. Proteins placed by automatic annotation (unreviewed entries).

Other members. Genes: CFD26_100495 (A0A229X1X8), GWT1 (CFD26_108093, A0A229XNA4), MCD4 (CFD26_104927, A0A229YP02), CFD26_105215 (A0A229YW28), CFD26_102897 (A0A397GL66), LAS21 (CFD26_102530, A0A397GN58), GPI18 (CFD26_104467, A0A397HWP9), GPI10 (CFD26_103061, A0A3R7G6S0), GPI11 (CFD26_101269, A0A3R7IBW8), PBN1 (CFD26_106179, A0A3R7IIS5), CFD26_101765 (A0A421CUJ9), CFD26_106727 (A0A421D3Y1), GPI8 (CFD26_105701, A0A421DBY1), CFD26_107255 (A0A421DDH5), CFD26_106692 (A0A421DHD2), GPI14 (CFD26_109096, A0A421DI75)
